Glycine biosynthesis in Albidovulum aquaemixtae

Class: Amino-acid biosynthesis. Proteins placed by automatic annotation (unreviewed entries).

Sub-pathway: glycine from L-serine
Step 1 of 1: glycine hydroxymethyltransferase (EC 2.1.2.1). Genes: glyA2 (DEA8626_00639, A0A2R8B3C8)
  (6R)-5,10-methylene-5,6,7,8-tetrahydrofolate + glycine + H2O = (6S)-5,6,7,8-tetrahydrofolate + L-serine [RHEA:15481]
